(R,R)-butane-2,3-diol biosynthesis in Spiroplasma kunkelii CR2-3x

Class: Polyol metabolism. Proteins placed by automatic annotation (unreviewed entries).

Sub-pathway: (R,R)-butane-2,3-diol from pyruvate
Step 2 of 3: acetolactate decarboxylase (EC 4.1.1.5). Genes: SKUN_0073 (A0A0K2JEX6)
  (2S)-2-acetolactate + H(+) = (R)-acetoin + CO2 [RHEA:21580]
